Organism: Glycine max
Source: MapMan bin assignment (MapMan store resource 533)

Genes assigned to this bin (2):
- glyma.10g072200
- LOC100527785 (uncharacterized LOC100527785)

MapMan bin: Coenzyme metabolism > iron-sulfur cluster assembly machinery > mitochondrial ISC system > transfer phase > IscA1-IscA2 scaffold heterodimer > component IscA2
Identifier: 7.11.2.2.1.2
Parent bin: Coenzyme metabolism > iron-sulfur cluster assembly machinery > mitochondrial ISC system > transfer phase > IscA1-IscA2 scaffold heterodimer
